Protein biosynthesis > ribosome biogenesis > rRNA biosynthesis > post-transcriptional rRNA modification > methylation > C/D small nucleolar ribonucleoprotein (snoRNP) rRNA methylation complex > component Snu13
Oropetium thomaeum, MapMan bin assignment (PLAZA 5.0)

Identifier: 17.1.1.2.1.5.4
Parent bin: Protein biosynthesis > ribosome biogenesis > rRNA biosynthesis > post-transcriptional rRNA modification > methylation > C/D small nucleolar ribonucleoprotein (snoRNP) rRNA methylation complex

Genes assigned to this bin (1):
- Ot_Chr4_g00657
